# Runx1
Organism: Mus musculus (translated from human by orthology)
Evidence: text mining, prediction, high-throughput screens or automatic expansion of pathway diagrams; not curated as such by hand
Identifier: A0A087WR05

Text-mined or predicted regulation:
1. Gsk3b (Glycogen synthase kinase-3 beta) acts on Runx1 [NetworKIN; PMID 17570479]
2. Mapk14 (Mitogen-activated protein kinase 14) acts on Runx1 [NetworKIN; PMID 17570479]
3. E2f4 (Transcription factor E2F4) regulates transcription of Runx1 [HTRIdb, PAZAR, DoRothEA confidence D; PMID 17531812]
4. Foxo3 (Forkhead box protein O3) induces transcription of Runx1 [ExTRI; PMID 19494111]
5. Ikzf1 induces transcription of Runx1 [GEREDB, ReMap, DoRothEA confidence D; PMID 18941217]
6. Myf5 (Myogenic factor 5) induces transcription of Runx1 [GEREDB; PMID 16275751]
7. Myod1 (Myoblast determination protein 1) induces transcription of Runx1 [GEREDB, ReMap, DoRothEA confidence D; PMID 16275751]
8. Tp53 (Cellular tumor antigen p53) induces transcription of Runx1 [ExTRI, PAZAR, ReMap, DoRothEA confidence B; PMID 23148227]
9. Transcription factors without a cited paper, each regulates transcription of Runx1: Adnp, Arid2, Arid3a, Arnt, Atf1, Atf2, Atf4, Atf7, Bach2, Bcl11a, Bcl6, Bhlhe22, Bhlhe40, Cebpb, Cebpd, Cebpg, Clock, Crem, E2f5, E2f6, E2f7, Elf1, Epas1, Esrra, Etv1, Etv4, Fosl2, Foxa2, Foxk2, Foxm1, Foxo1, Gabpa, Gata4, Gata6, Gm28047, Grhl2, Gtf2b, Hhex, Hmbox1, Hmgn3, Hnf1b, Hnf4g, Hoxa9, Hoxb13, Hsf1, Irf1, Irf2, Irf4, Jun, Junb, Jund, Kdm5b, Klf1, Klf13, Klf3, Klf4, Klf5, Klf6, Klf9, Kmt2a, Lhx2, Lyl1, Maf, Maff, Mafg, Mafk, Max, Maz, Mbd1, Mef2a, Mef2c, Meis1, Meis2, Mnt, Mxi1, Mybl2, Myc, Mycn, Mynn, Nanog, Ncoa1, Ncoa2, Ncoa3, Neurod1, Nfatc1, Nfe2, Nfe2l2, Nfic, Nfkb1, Nfkb2, Nfyb, Nme2, Nr1h2, Nr2f1, Nr2f2, Nr2f6, Nr3c1, Nr4a1, Nrf1, Onecut1, Otx2, Pax5, Pax6, Pax8, Pbx2, Pknox1, Pou4f2, Pou5f1, Prdm1, Prox1, Rara, Rela, Rfx5, Rxra, Setdb1, Six2, Snai2, Sox13, Sox6, Sox9, Spib, Srf, Stat5a, Stat5b, Tbx21, Tcf12, Tcf3, Tcf4, Tcf7, Tcf7l2, Tead4, Terf1, Terf2, Tfap4, Tfdp1, Tgif2, Thap1, Tp73, Usf1, Usf2, Yy1, Zc3h8, Zeb1, Zeb2, Zfp384, Zfp644, Zfx, Zhx1, Zkscan1, Znf143, Znf24, Znf318, Znf750 [ReMap, DoRothEA confidence D]; Ahr, Bach1, Elf3, Etv6, Fosl1, Smad3 [ARACNe-GTEx, ReMap, DoRothEA confidence C]; Ascl1, Cdx2, Irf9, Pgr, Tbp [HOCOMOCO, ReMap, DoRothEA confidence C]; Atf3, Creb3, Creb3l1, Foxp2, Hinfp, Pdx1, Rbpj, Sox11 [JASPAR, ReMap, DoRothEA confidence C]; Batf [ARACNe-GTEx, ENCODE-proximal, ReMap, DoRothEA confidence C]; Cebpa, Egr1, Fos, Foxa1, Gata2, Gata3, Hnf4a, Mitf, Tfap2c, Znf263 [PAZAR, ReMap, DoRothEA confidence B]; E2f1 [PAZAR, DoRothEA confidence D]; Ebf1 [ENCODE-proximal, ReMap, DoRothEA confidence D]; Foxp1 [JASPAR, PAZAR, ReMap, DoRothEA confidence B]; Pou2f1 [RegNetwork, TRED, DoRothEA confidence D]; Sox2 [HOCOMOCO, JASPAR, PAZAR, ReMap, DoRothEA confidence B]; Stat1 [ENCODE-proximal, PAZAR, ReMap, DoRothEA confidence B]; Vdr [ARACNe-GTEx, PAZAR, ReMap, DoRothEA confidence B]
10. Transcription factors without a cited paper, each induces transcription of Runx1: Ets2 [TFactS, TRRD, DoRothEA confidence D]